Cadps
Organism: Mus musculus (translated from human by orthology)
Identifier: Q80TJ1
Protein name: Calcium-dependent secretion activator 1

Regulation collected from pathway and interaction resources:
Ar (Androgen receptor) regulates transcription of Cadps [HTRIdb; PMID 20610535]
Phosphorylation at Ser1347 by Csnk2a1 [PhosphoSite]
Binding partners, no direction known: Luc7l2 [HPRD, SPIKE; PMID 16169070]; Pip5k1a [HPRD, SPIKE; PMID 16169070]